MapMan bin: RNA biosynthesis > RNA polymerase II-dependent transcription > transcription co-activation > MEDIATOR complex > regulatory kinase module > component CDK8
Species: Durio zibethinus
Database: MapMan bin assignment (PLAZA 5.0)
Identifier: 15.3.4.4.4.3
Parent bin: RNA biosynthesis > RNA polymerase II-dependent transcription > transcription co-activation > MEDIATOR complex > regulatory kinase module

Genes assigned to this bin (2):
- Duzib084G0398
- Duzib205G1637
